Organism: Shewanella hanedai. Proteins placed by automatic annotation (unreviewed entries).

Member: glucosamine-1-phosphate N-acetyltransferase (EC 2.3.1.157); UDP-N-acetylglucosamine diphosphorylase (EC 2.7.7.23). Genes: glmU (FN961_16835, A0A553JKY7)
  alpha-D-glucosamine 1-phosphate + acetyl-CoA = N-acetyl-alpha-D-glucosamine 1-phosphate + CoA + H(+) [RHEA:13725]
  N-acetyl-alpha-D-glucosamine 1-phosphate + UTP + H(+) = UDP-N-acetyl-alpha-D-glucosamine + diphosphate [RHEA:13509]
Member: UDP-3-O-(3-hydroxymyristoyl)glucosamine N-acyltransferase (EC 2.3.1.191). Genes: lpxD (FN961_10865, A0A553JPE9)
  a UDP-3-O-[(3R)-3-hydroxyacyl]-alpha-D-glucosamine + a (3R)-hydroxyacyl-[ACP] = a UDP-2-N,3-O-bis[(3R)-3-hydroxyacyl]-alpha-D-glucosamine + holo-[ACP] + H(+) [RHEA:53836]
Member: lipid-A-disaccharide synthase (EC 2.4.1.182). Genes: lpxB (FN961_10850, A0A553JPG5)
  a lipid X + a UDP-2-N,3-O-bis[(3R)-3-hydroxyacyl]-alpha-D-glucosamine = a lipid A disaccharide + UDP + H(+) [RHEA:67828]

Pathway: LPS lipid A biosynthesis (bacterial outer membrane biogenesis) in Shewanella hanedai.
